EMBL GEMs Shewanella pealeana ATCC 700345: Aromatic Compounds Degradation, B Ketoadipate pathway
Organism: Shewanella pealeana ATCC 700345
5 reactions and 1 gene.
The model file names no subsystems; reactions are grouped by the subsystem or pathway that their identifiers have in BiGG, VMH, KEGG or MetaCyc, so a group may be only a fragment of its pathway.

1. Protocatechuate 3 4 dioxygenase (PCADYOX), EC 1.13.11.3
   O2 + 3,4-Dihydroxybenzoate => 2 H+ + Cis,cis-Butadiene-1,2,4-tricarboxylate  (cytosol)

2. MUCCY kt (MUCCY_kt), EC 5.5.1.2
   H+ + Cis,cis-Butadiene-1,2,4-tricarboxylate => 4-Carboxymuconolactone  (cytosol)

3. 4CMLCL kt (4CMLCL_kt), EC 4.1.1.44
   H+ + 4-Carboxymuconolactone => CO2 + 5-Oxo-4,5-dihydrofuran-2-acetate  (cytosol)

4. 3-oxoadipate enol-lactone hydrolase (OXOAEL), EC 3.1.1.24
   H2O + 5-Oxo-4,5-dihydrofuran-2-acetate => H+ + 3-Oxoadipate  (cytosol)
   Genes: WP_012153587.1

5. 3-oxoadipate CoA-transferase (3OADPCOAT), EC 2.8.3.6
   Succinyl-CoA + 3-Oxoadipate => 3-Oxoadipyl-CoA + Succinate  (cytosol)